Organism: Nocardia otitidiscaviarum. Proteins placed by automatic annotation (unreviewed entries).

Sub-pathway: L-kynurenine from L-tryptophan
Step 1 of 2: tryptophan 2,3-dioxygenase (EC 1.13.11.11). Genes: kynA (NCTC1934_03949, A0A378YSG9)
  L-tryptophan + O2 = N-formyl-L-kynurenine [RHEA:24536]

Pathway: L-tryptophan degradation via kynurenine pathway (amino-acid degradation) in Nocardia otitidiscaviarum.
